Organism: Physcomitrium patens
Source: MapMan bin assignment (MapMan store resource 542)

Genes assigned to this bin (2):
- pp3c19_11080v3.1
- pp3c18_4140v3.1

MapMan bin: Cell division > mitochondrion/peroxisome binary fission > peroxisome fission > PEX11-repression factor (FHA3)
Identifier: 13.6.6.2
Parent bin: Cell division > mitochondrion/peroxisome binary fission > peroxisome fission
